A KEGG organism pathway
Organism: Scedosporium apiospermum (Eukaryotes > Fungi > Ascomycetes > Sordariomycetes)
Genes are placed on KEGG's reference pathway by orthology. The organism may not use every step.

Reaction sequence 1 (genes listed for only part of it)
1) L-Valine <=> 3-Methyl-2-oxobutanoic acid. L-Valine + 2-Oxoglutarate <=> 3-Methyl-2-oxobutanoic acid + L-Glutamate (R01214, EC 2.6.1.42). Catalysed by branched-chain amino acid aminotransferase: SAPIO_CDS0767, SAPIO_CDS0809, SAPIO_CDS8614, SAPIO_CDS9287.
2) 3-Methyl-2-oxobutanoic acid => 2-Dehydropantoate. 5,10-Methylenetetrahydrofolate + 3-Methyl-2-oxobutanoic acid + H2O <=> Tetrahydrofolate + 2-Dehydropantoate (R01226, EC 2.1.2.11). Catalysed by 3-methyl-2-oxobutanoate hydroxymethyltransferase: SAPIO_CDS5431.
3) 2-Dehydropantoate <=> (R)-Pantoate. (R)-Pantoate + NADP+ <=> 2-Dehydropantoate + NADPH + H+ (R02472, EC 1.1.1.169). Catalysed by 2-dehydropantoate 2-reductase: SAPIO_CDS3805, SAPIO_CDS10890.
4) New starting compound: L-Aspartate => beta-Alanine. Reaction R00489. No gene is listed for this step.
5) (R)-Pantoate + beta-Alanine => Pantothenate. Reaction R02473. No gene is listed for this step.

Further reactions
* Pantothenate => D-4'-Phosphopantothenate. ATP + Pantothenate <=> ADP + D-4'-Phosphopantothenate (R03018, EC 2.7.1.33). Catalysed by type II pantothenate kinase: SAPIO_CDS7470.
* 3-Aminopropanal => beta-Alanine. 3-Aminopropanal + NAD+ + H2O <=> beta-Alanine + NADH + H+ (R00904, EC 1.2.1.3). Catalysed by aldehyde dehydrogenase (NAD+): SAPIO_CDS5016, SAPIO_CDS2331, SAPIO_CDS10584, SAPIO_CDS1865, SAPIO_CDS7761, SAPIO_CDS6636, SAPIO_CDS7956, SAPIO_CDS6761, SAPIO_CDS9267, SAPIO_CDS7977, SAPIO_CDS5782.
* CoA + Apo-[acyl-carrier protein] => Acyl-carrier protein + Adenosine 3',5'-bisphosphate. CoA + Apo-[acyl-carrier protein] <=> Adenosine 3',5'-bisphosphate + Acyl-carrier protein (R01625, EC 2.7.8.7, 2.7.8.-). Catalysed by holo-[acyl-carrier protein] synthase: SAPIO_CDS7337; 4'-phosphopantetheinyl transferase: SAPIO_CDS5197.
* Pyruvate => (S)-2-Acetolactate. (S)-2-Acetolactate + CO2 <=> 2 Pyruvate (R00226, EC 2.2.1.6). Catalysed by acetolactate synthase I/II/III large subunit: SAPIO_CDS0124; acetolactate synthase I/III small subunit: SAPIO_CDS2839.
* (S)-2-Acetolactate => (R)-2,3-Dihydroxy-3-methylbutanoate. (R)-2,3-Dihydroxy-3-methylbutanoate + NADP+ <=> (S)-2-Acetolactate + NADPH + H+ (R04439, EC 1.1.1.86). Catalysed by ketol-acid reductoisomerase: SAPIO_CDS10599.
* (R)-2,3-Dihydroxy-3-methylbutanoate => 3-Methyl-2-oxobutanoic acid. (R)-2,3-Dihydroxy-3-methylbutanoate <=> 3-Methyl-2-oxobutanoic acid + H2O (R04441, EC 4.2.1.9). Catalysed by dihydroxy-acid dehydratase: SAPIO_CDS2053, SAPIO_CDS0508, SAPIO_CDS6764.
* Pantetheine => Pantetheine 4'-phosphate. ATP + Pantetheine <=> ADP + Pantetheine 4'-phosphate (R02971, EC 2.7.1.33). Catalysed by type II pantothenate kinase: SAPIO_CDS7470.
* N-((R)-Pantothenoyl)-L-cysteine => (R)-4'-Phosphopantothenoyl-L-cysteine. ATP + N-((R)-Pantothenoyl)-L-cysteine <=> ADP + (R)-4'-Phosphopantothenoyl-L-cysteine (R04391, EC 2.7.1.33). Catalysed by type II pantothenate kinase: SAPIO_CDS7470.

Compounds on the reference map, across all species
CoA; Pyruvate; L-Aspartate; Adenosine 3',5'-bisphosphate; L-Cysteine; beta-Alanine; Uracil; 3-Methyl-2-oxobutanoic acid; L-Valine; Acyl-carrier protein; 5,6-Dihydrouracil; (R)-Pantoate; Spermine; Pantetheine; Pantothenate; Dephospho-CoA; 2-Dehydropantoate; (R)-4-Dehydropantoate; (R)-3,3-Dimethylmalate; Pantetheine 4'-phosphate; 3-Ureidopropionate; D-4'-Phosphopantothenate; Apo-[acyl-carrier protein]; N-((R)-Pantothenoyl)-L-cysteine; (R)-2,3-Dihydroxy-3-methylbutanoate; (R)-4'-Phosphopantothenoyl-L-cysteine; 3-Aminopropanal; Pantothenol; (S)-2-Acetolactate; (R)-4-Phosphopantoate

This pathway is Pantothenate and CoA biosynthesis - Scedosporium apiospermum.
KEGG pathway sapo00770
Class: Metabolism > Metabolism of cofactors and vitamins

Modules complete in this genome
* Valine/isoleucine biosynthesis, pyruvate => valine / 2-oxobutanoate => isoleucine (M00019)

Related pathways
* Glycolysis / Gluconeogenesis; Pyrimidine metabolism; Alanine, aspartate and glutamate metabolism; Cysteine and methionine metabolism; Arginine and proline metabolism; beta-Alanine metabolism; Propanoate metabolism
